# Solute transport > channels > VIC superfamily > cyclic nucleotide-gated cation channel (CNGC)

Organism: Petunia axillaris
Source: MapMan bin assignment (PLAZA 5.0)

Genes assigned to this bin (21):
Peaxi162Scf00786g00432 Peaxi162Scf00457g00214 Peaxi162Scf00171g00529 Peaxi162Scf00948g00009 Peaxi162Scf00017g02627 Peaxi162Scf00062g00221 Peaxi162Scf00403g00524 Peaxi162Scf00129g01036 Peaxi162Scf00017g02629 Peaxi162Scf01010g00218 Peaxi162Scf00618g00423 Peaxi162Scf00358g00619 Peaxi162Scf00000g76017 Peaxi162Scf00123g00057 Peaxi162Scf00017g02635 Peaxi162Scf24802g00001 Peaxi162Scf00166g00824 Peaxi162Scf00332g00516 Peaxi162Scf00904g00008 Peaxi162Scf00213g00930 Peaxi162Scf00401g00620

Identifier: 24.3.2.4
Parent bin: Solute transport > channels > VIC superfamily
